Organism: Chenopodium quinoa
Source: MapMan bin assignment (MapMan store resource 546)

Genes assigned to this bin (2):
- aur62007408-ra
- aur62027324-ra

MapMan bin: Protein homeostasis > ubiquitin-proteasome system > 26S proteasome > 19S regulatory particle > lid subcomplex > regulatory component RPN9
Identifier: 19.2.5.2.2.6
Parent bin: Protein homeostasis > ubiquitin-proteasome system > 26S proteasome > 19S regulatory particle > lid subcomplex
